# O-Antigen nucleotide sugar biosynthesis - Sporosarcina oncorhynchi
KEGG pathway sow00541
Organism: Sporosarcina oncorhynchi (Prokaryotes > Bacteria > Bacilli > Sporosarcina)
Genes are placed on KEGG's reference pathway by orthology. The organism may not use every step.
Class: Metabolism > Glycan biosynthesis and metabolism

UDP-L-FucNAc biosynthesis, UDP-GlcNAc => UDP-L-FucNAc (module M00923, complete in this genome)
Step 1: UDP-N-acetyl-alpha-D-glucosamine => UDP-2-acetamido-2,6-dideoxy-beta-L-arabino-hexos-4-ulose. UDP-N-acetyl-alpha-D-glucosamine <=> UDP-2-acetamido-2,6-dideoxy-beta-L-arabino-hexos-4-ulose + H2O (R09697, EC 4.2.1.115). Catalysed by UDP-N-acetylglucosamine 4,6-dehydratase: QWT69_11165.
Step 2: UDP-2-acetamido-2,6-dideoxy-beta-L-arabino-hexos-4-ulose <=> UDP-2-acetamido-2,6-dideoxy-beta-L-lyxo-4-hexulose (R12553, EC 1.1.1.367). Catalysed by UDP-2-acetamido-2,6-beta-L-arabino-hexul-4-ose reductase: QWT69_11160.
Step 3: UDP-2-acetamido-2,6-dideoxy-beta-L-lyxo-4-hexulose => UDP-2-acetamido-2,6-dideoxy-beta-L-talose. UDP-2-acetamido-2,6-dideoxy-beta-L-lyxo-4-hexulose + NADPH + H+ <=> UDP-2-acetamido-2,6-dideoxy-beta-L-talose + NADP+ (R12552, EC 1.1.1.367). Catalysed by UDP-2-acetamido-2,6-beta-L-arabino-hexul-4-ose reductase: QWT69_11160.
Step 4: UDP-2-acetamido-2,6-dideoxy-beta-L-talose <=> UDP-N-acetyl-beta-L-fucosamine (R10676, EC 5.1.3.28). Catalysed by UDP-N-acetyl-L-fucosamine synthase: wecB (QWT69_11155).

UDP-ManNAcA biosynthesis, UDP-GlcNAc => UDP-ManNAcA (module M01014, complete in this genome)
Step 1: UDP-N-acetyl-alpha-D-glucosamine <=> UDP-N-acetyl-D-mannosamine (R00420, EC 5.1.3.14). Catalysed by UDP-N-acetylglucosamine 2-epimerase (non-hydrolysing): wecB (QWT69_02440).
Step 2: UDP-N-acetyl-D-mannosamine => UDP-N-acetyl-D-mannosaminouronate. UDP-N-acetyl-D-mannosamine + 2 NAD+ + H2O <=> UDP-N-acetyl-D-mannosaminouronate + 2 NADH + 2 H+ (R03317, EC 1.1.1.336). Catalysed by UDP-N-acetyl-D-mannosaminuronic acid dehydrogenase: QWT69_02650.

dTDP-L-Rha biosynthesis, Glc-1P => dTDP-L-Rha (module M00793, partly present)
Step 1: D-Glucose 1-phosphate => dTDP-glucose. dTTP + D-Glucose 1-phosphate <=> Diphosphate + dTDP-glucose (R02328, EC 2.7.7.24). Catalysed by glucose-1-phosphate thymidylyltransferase: rfbA (QWT69_11120).
Step 2: dTDP-glucose => dTDP-4-oxo-6-deoxy-D-glucose. dTDP-glucose <=> dTDP-4-oxo-6-deoxy-D-glucose + H2O (R06513, EC 4.2.1.46). Catalysed by dTDP-glucose 4,6-dehydratase: rfbB (QWT69_11115).
Step 3: dTDP-4-oxo-6-deoxy-D-glucose => dTDP-4-dehydro-beta-L-rhamnose. Reaction R06514. No gene is listed for this step.
Step 4: dTDP-4-dehydro-beta-L-rhamnose => dTDP-L-rhamnose. Reaction R02777. No gene is listed for this step.

Further reactions
- D-glycero-beta-D-manno-Heptose 1,7-bisphosphate => D-glycero-beta-D-manno-Heptose 1-phosphate. D-glycero-beta-D-manno-Heptose 1,7-bisphosphate + H2O <=> D-glycero-beta-D-manno-Heptose 1-phosphate + Orthophosphate (R05647, EC 3.1.3.82). Catalysed by D-glycero-D-manno-heptose 1,7-bisphosphate phosphatase: QWT69_13150.
- D-glycero-alpha-D-manno-Heptose 1,7-bisphosphate => D-glycero-alpha-D-manno-Heptose 1-phosphate. D-glycero-alpha-D-manno-Heptose 1,7-bisphosphate + H2O <=> D-glycero-alpha-D-manno-Heptose 1-phosphate + Orthophosphate (R09771, EC 3.1.3.83). Catalysed by D-glycero-D-manno-heptose 1,7-bisphosphate phosphatase: QWT69_13150.
- N-Acetylneuraminate => N-Acetyl-D-mannosamine. N-Acetylneuraminate <=> N-Acetyl-D-mannosamine + Pyruvate (R01811, EC 4.1.3.3). Catalysed by N-acetylneuraminate lyase: QWT69_03190.
- N-Acetyl-alpha-D-glucosamine 1-phosphate => UDP-N-acetyl-alpha-D-glucosamine. UTP + N-Acetyl-alpha-D-glucosamine 1-phosphate <=> Diphosphate + UDP-N-acetyl-alpha-D-glucosamine (R00416, EC 2.7.7.23). Catalysed by bifunctional UDP-N-acetylglucosamine pyrophosphorylase / glucosamine-1-phosphate N-acetyltransferase: glmU (QWT69_00340).

Modules complete in this genome
- UDP-L-FucNAc biosynthesis, UDP-GlcNAc => UDP-L-FucNAc (M00923)
- UDP-ManNAcA biosynthesis, UDP-GlcNAc => UDP-ManNAcA (M01014)
